Organism: Lacticaseibacillus nasuensis JCM 17158. Proteins placed by automatic annotation (unreviewed entries).

Member: galactokinase (EC 2.7.1.6). Genes: galK (FD02_GL001445, A0A0R1JUU3)
  alpha-D-galactose + ATP = alpha-D-galactose 1-phosphate + ADP + H(+) [RHEA:13553]
Member: UDP-glucose--hexose-1-phosphate uridylyltransferase (EC 2.7.7.12). Genes: galT (FD02_GL001446, A0A0R1JXA5)
  alpha-D-galactose 1-phosphate + UDP-alpha-D-glucose = alpha-D-glucose 1-phosphate + UDP-alpha-D-galactose [RHEA:13989]
Member: UDP-glucose 4-epimerase (EC 5.1.3.2). Genes: FD02_GL000644 (A0A0R1JGJ6)
  UDP-alpha-D-glucose = UDP-alpha-D-galactose [RHEA:22168]

Pathway: galactose metabolism (carbohydrate metabolism) in Lacticaseibacillus nasuensis JCM 17158.
